Glycolysis / Gluconeogenesis in Thermanaerovibrio velox DSM 12556
Subsystem of EMBL GEMs Thermanaerovibrio velox DSM 12556, a genome-scale metabolic model of Thermanaerovibrio velox DSM 12556. It holds 19 reactions and 20 genes.
The model file names no subsystems; reactions are grouped by the subsystem or pathway that their identifiers have in BiGG, VMH, KEGG or MetaCyc, so a group may be only a fragment of its pathway.

1. Enolase (ENO), EC 4.2.1.11
   D-Glycerate 2-phosphate <=> H2O + Phosphoenolpyruvate  (cytosol)
   Genes: WP_040825415.1

2. Pyruvate kinase (PYK), EC 2.7.1.40
   ADP + H+ + Phosphoenolpyruvate => ATP + Pyruvate  (cytosol)
   Genes: WP_006583356.1

3. Pyruvate-ferredoxin oxidoreductase (POR_syn), EC 1.2.7.1, 1.2.7.11
   Coenzyme A + Pyruvate + 2 Oxidized ferredoxin => Acetyl-CoA + CO2 + H+ + 2 Reduced ferredoxin  (cytosol)
   Genes: WP_006582975.1

4. Hexokinase (D-glucose:ATP) (HEX1), EC 2.7.1.2
   ATP + D-Glucose => ADP + D-Glucose 6-phosphate + H+  (cytosol)
   Genes: WP_006583889.1

5. Glucose-6-phosphate isomerase (PGI), EC 5.3.1.9
   D-Glucose 6-phosphate <=> D-Fructose 6-phosphate  (cytosol)
   Genes: WP_006583314.1

6. Phosphofructokinase (PFK), EC 2.7.1.11
   ATP + D-Fructose 6-phosphate => ADP + D-Fructose 1,6-bisphosphate + H+  (cytosol)
   Genes: WP_006583161.1

7. Fructose-bisphosphate aldolase (FBA), EC 4.1.2.13
   D-Fructose 1,6-bisphosphate <=> Dihydroxyacetone phosphate + Glyceraldehyde 3-phosphate  (cytosol)
   Genes: WP_006584193.1 or WP_006584325.1

8. Triose-phosphate isomerase (TPI), EC 5.3.1.1
   Dihydroxyacetone phosphate <=> Glyceraldehyde 3-phosphate  (cytosol)
   Genes: WP_006583512.1 or WP_006583513.1

9. Glyceraldehyde-3-phosphate dehydrogenase (GAPD), EC 1.2.1.59
   Glyceraldehyde 3-phosphate + Nicotinamide adenine dinucleotide + Phosphate <=> 3-Phospho-D-glyceroyl phosphate + H+ + Nicotinamide adenine dinucleotide - reduced  (cytosol)
   Genes: WP_006583511.1

10. Glyceraldehyde-3-phosphate dehydrogenase (NAD(P)+) (phosphorylating) (GAPDi_nadp), EC 1.2.1.59
   3-Phospho-D-glyceroyl phosphate + H+ + Nicotinamide adenine dinucleotide phosphate - reduced => Glyceraldehyde 3-phosphate + Nicotinamide adenine dinucleotide phosphate + Phosphate  (cytosol)
   Genes: WP_006583511.1

11. Phosphoglycerate kinase (PGK), EC 2.7.2.3
   3-Phospho-D-glycerate + ATP <=> 3-Phospho-D-glyceroyl phosphate + ADP  (cytosol)
   Genes: WP_006583512.1

12. Fructose-bisphosphatase (FBP), EC 3.1.3.11
   D-Fructose 1,6-bisphosphate + H2O => D-Fructose 6-phosphate + Phosphate  (cytosol)
   Genes: WP_006583429.1

13. Phosphofructokinase (ppi-dependent (PFK_ppi), EC 2.7.1.90
   D-Fructose 6-phosphate + Diphosphate => D-Fructose 1,6-bisphosphate + H+ + Phosphate  (cytosol)
   Genes: WP_006584407.1

14. Phosphoglycerate mutase (PGM), EC 5.4.2.12
   D-Glycerate 2-phosphate <=> 3-Phospho-D-glycerate  (cytosol)
   Genes: WP_006582985.1 or WP_006583122.1 or WP_006583533.1

15. 1,4-alpha-glucan branching enzyme (glycogen -> bglycogen) (GLBRAN2), EC 2.4.1.18
   Glycogen => Branching glycogen  (cytosol)
   Genes: WP_006584043.1

16. Glycogen debranching enzyme (bglycogen -> glycogen) (GLDBRAN2), EC 2.4.1.18
   Branching glycogen => Glycogen  (cytosol)

17. Glycogen phosphorylase (GLCP)
   Glycogen + Phosphate => D-Glucose 1-phosphate  (cytosol)
   Genes: WP_006583881.1 or WP_006584043.1

18. Glucose-1-phosphate adenylyltransferase (GLGC), EC 2.7.7.27
   ATP + D-Glucose 1-phosphate + H+ => ADPglucose + Diphosphate  (cytosol)
   Genes: WP_006583883.1

19. Glycogen synthase (ADPGlc) (GLCS1), EC 2.4.1.21
   ADPglucose => ADP + Glycogen + H+  (cytosol)
   Genes: WP_006583882.1

Genes: WP_040825415.1, WP_006584193.1, WP_006584325.1, WP_006583429.1, WP_006583511.1, WP_006584043.1, WP_006583881.1, WP_006583882.1, WP_006583883.1, WP_006583889.1, WP_006583161.1, WP_006584407.1, WP_006583314.1, WP_006583512.1, WP_006582985.1, WP_006583122.1, WP_006583533.1, WP_006582975.1, WP_006583356.1, WP_006583513.1